# Lipid metabolism > glycerolipid biosynthesis > phosphatidate > mitochondrial lysophosphatidate biosynthesis > glycerol-3-phosphate acyltransferase (GPAT1-3)

Organism: Oryza brachyantha
Source: MapMan bin assignment (PLAZA 5.0)

Genes assigned to this bin (1):
- OB01G23530

Identifier: 5.2.1.3.1
Parent bin: Lipid metabolism > glycerolipid biosynthesis > phosphatidate > mitochondrial lysophosphatidate biosynthesis
